Glyoxylate cycle in Halopseudomonas phragmitis

Class: Carbohydrate metabolism. Proteins placed by automatic annotation (unreviewed entries).

Sub-pathway: (S)-malate from isocitrate
Step 2 of 2: malate synthase (EC 2.3.3.9). Genes: glcB (BVH74_07250, A0A1V0B3Q0)
  glyoxylate + acetyl-CoA + H2O = (S)-malate + CoA + H(+) [RHEA:18181]
